D-Amino acid metabolism - Pseudomonas sessilinigenes
KEGG pathway psep00470
Organism: Pseudomonas sessilinigenes (Prokaryotes > Bacteria > other Gammaproteobacteria > Pseudomonas)
Projected from a reference pathway through KEGG orthologs, so not all of it need apply to this organism.
Class: Metabolism > Metabolism of other amino acids

## Hydroxyproline degradation, trans-4-hydroxy-L-proline => 2-oxoglutarate (module M00948, complete in this genome)
1. Hydroxyproline <=> cis-4-Hydroxy-D-proline (R03296, EC 5.1.1.8). Catalysed by 4-hydroxyproline epimerase: C4K39_1456.
2. cis-4-Hydroxy-D-proline => 1-Pyrroline-4-hydroxy-2-carboxylate. cis-4-Hydroxy-D-proline + Acceptor <=> 1-Pyrroline-4-hydroxy-2-carboxylate + Reduced acceptor (R11428, EC 1.5.99.-). Catalysed by D-hydroxyproline dehydrogenase subunit beta: C4K39_1455; D-hydroxyproline dehydrogenase subunit alpha: C4K39_1453; D-hydroxyproline dehydrogenase subunit gamma: C4K39_1454.
3. 1-Pyrroline-4-hydroxy-2-carboxylate => 2,5-Dioxopentanoate. 1-Pyrroline-4-hydroxy-2-carboxylate + H2O <=> 2,5-Dioxopentanoate + Ammonia (R02280, EC 3.5.4.22). Catalysed by 1-pyrroline-4-hydroxy-2-carboxylate deaminase: C4K39_5249.
4. 2,5-Dioxopentanoate => 2-Oxoglutarate. 2,5-Dioxopentanoate + NADP+ + H2O <=> 2-Oxoglutarate + NADPH + H+ (R00264, EC 1.2.1.26). Catalysed by 2,5-dioxopentanoate dehydrogenase: C4K39_5250.

## Further reactions
- D-Arginine => 5-Guanidino-2-oxopentanoate. D-Arginine + Acceptor + H2O <=> 5-Guanidino-2-oxopentanoate + Ammonia + Reduced acceptor (R11018, EC 1.4.99.6). Catalysed by D-arginine dehydrogenase: C4K39_0794, C4K39_1053.
- L-Arginine <=> D-Arginine (R00567, EC 5.1.1.10). Catalysed by amino-acid racemase: C4K39_5228.
- L-Alanine <=> D-Alanine (R00401, EC 5.1.1.1). Catalysed by alanine racemase: C4K39_3626.
- D-Alanine => D-Alanyl-D-alanine. ATP + 2 D-Alanine <=> ADP + Orthophosphate + D-Alanyl-D-alanine (R01150, EC 6.3.2.4). Catalysed by D-alanine-D-alanine ligase: C4K39_4454, C4K39_4571.
- L-Glutamine <=> D-Glutamine (R00579, EC 5.1.1.10). Catalysed by amino-acid racemase: C4K39_5228.
- D-Glutamine => D-Glutamate. D-Glutamine + H2O <=> D-Glutamate + Ammonia (R01579, EC 3.5.1.2, 3.5.1.38). Catalysed by glutaminase: C4K39_5167; glutamin-(asparagin-)ase: C4K39_2145.
- D-Glutamate => UDP-N-acetylmuramoyl-L-alanyl-D-glutamate. ATP + UDP-N-acetylmuramoyl-L-alanine + D-Glutamate <=> ADP + Orthophosphate + UDP-N-acetylmuramoyl-L-alanyl-D-glutamate (R02783, EC 6.3.2.9). Catalysed by UDP-N-acetylmuramoylalanine--D-glutamate ligase: C4K39_4567.
- L-Glutamate <=> D-Glutamate (R00260, EC 5.1.1.3). Catalysed by glutamate racemase: C4K39_4489.
- L-Serine <=> D-Serine (R00589, EC 5.1.1.10). Catalysed by amino-acid racemase: C4K39_5228.
- L-Ornithine <=> D-Ornithine (R00672, EC 5.1.1.10). Catalysed by amino-acid racemase: C4K39_5228.
- D-Phenylalanine => Phenylpyruvate. D-Phenylalanine + H2O + Quinone <=> Phenylpyruvate + Ammonia + Hydroquinone (R01374, EC 1.4.5.1). Catalysed by D-amino-acid dehydrogenase: C4K39_3085, C4K39_3624, C4K39_3858.
- L-Cysteine <=> D-Cysteine (R00903, EC 5.1.1.10). Catalysed by amino-acid racemase: C4K39_5228.
- D-Cysteine => Pyruvate. D-Cysteine + H2O <=> Hydrogen sulfide + Ammonia + Pyruvate (R01874, EC 4.4.1.15). Catalysed by D-cysteine desulfhydrase: C4K39_0260.
- LL-2,6-Diaminoheptanedioate <=> meso-2,6-Diaminoheptanedioate (R02735, EC 5.1.1.7). Catalysed by diaminopimelate epimerase: C4K39_2465, C4K39_3649, C4K39_5967.
- meso-2,6-Diaminoheptanedioate => L-Lysine. meso-2,6-Diaminoheptanedioate <=> L-Lysine + CO2 (R00451, EC 4.1.1.20). Catalysed by diaminopimelate decarboxylase: C4K39_2223, C4K39_3650.
- L-Lysine <=> D-Lysine (R00460, EC 5.1.1.10). Catalysed by amino-acid racemase: C4K39_5228.

## Compounds on the reference map, across all species
Pyruvate; L-Glutamate; 2-Oxoglutarate; Oxaloacetate; Glycine; L-Alanine; L-Lysine; L-Aspartate; L-Arginine; L-Glutamine; L-Serine; L-Methionine; L-Ornithine; L-Phenylalanine; Acetaldehyde; L-Cysteine; D-Alanine; Putrescine; L-Histidine; L-Proline; Phenylpyruvate; L-Threonine; D-Glutamate; D-Aspartate; 5-Aminopentanoate; 2,5-Dioxopentanoate; D-Ornithine; N-Acetyl-L-glutamate; LL-2,6-Diaminoheptanedioate; meso-2,6-Diaminoheptanedioate; UDP-N-acetylmuramoyl-L-alanyl-D-glutamate; D-Lysine; D-Serine; D-Proline; D-Arginine; D-Cysteine; D-Glutamine; D-Threonine; D-Methionine; D-Alanyl-D-alanine; 5-Amino-2-oxopentanoic acid; Hydroxyproline; 4-Methylthio-2-oxobutanoic acid; Bacitracin; Cadaverine; D-Lombricine; 5-Oxo-D-proline; D-Phenylalanine; N-Phospho-D-lombricine; 6-Amino-2-oxohexanoate; 2-Amino-4-oxopentanoic acid; cis-4-Hydroxy-D-proline; 1-Pyrroline-2-carboxylate; 5-Guanidino-2-oxopentanoate; 5-D-Glutamyl-D-glutamyl-peptide; (2R,4S)-2,4-Diaminopentanoate; O-D-Alanyl-poly(ribitol phosphate); 1-Pyrroline-4-hydroxy-2-carboxylate; D-Alanyl-alanyl-poly(glycerolphosphate); (2R,5S)-2,5-Diaminohexanoate; N-Acetyl-D-phenylalanine; 2-Amino-5-oxohexanoate; Linatine; 2-Oxo-4-hydroxy-5-aminovalerate; Pyrrole-2-carboxylate; D-Histidine; Staphylopine; (2S)-2-Amino-4-{[(1R)-1-carboxy-2-(1H-imidazol-4-yl)ethyl]amino}butanoate; N-Acetyl-D-glutamate

## Modules complete in this genome
- D-Arginine racemization, D-arginine => L-arginine (M00947)
- Hydroxyproline degradation, trans-4-hydroxy-L-proline => 2-oxoglutarate (M00948)

## Related pathways
- Glycolysis / Gluconeogenesis; Citrate cycle (TCA cycle); Alanine, aspartate and glutamate metabolism; Glycine, serine and threonine metabolism; Cysteine and methionine metabolism; Lysine biosynthesis; Lysine degradation; Arginine and proline metabolism; Histidine metabolism; Phenylalanine metabolism; Peptidoglycan biosynthesis; Pyruvate metabolism
